One subsystem of EMBL GEMs Komagataeibacter hansenii ATCC 23769, a genome-scale metabolic model of Komagataeibacter hansenii ATCC 23769: 87 reactions and 6 genes.
The model file names no subsystems; reactions are grouped by the subsystem or pathway that their identifiers have in BiGG, VMH, KEGG or MetaCyc, so a group may be only a fragment of its pathway.

- D-Glycerate 2-phosphate [extracellular space] <-> D-Glycerate 2-phosphate [periplasm]. D Glycerate 2 phosphate transport via diffusion extracellular to periplasm, encoded by IFJ82_RS07395.
- L-alanine-D-glutamate-meso-2,6-diaminoheptanedioate [extracellular space] <-> L-alanine-D-glutamate-meso-2,6-diaminoheptanedioate [periplasm]. LalaDgluMdap (tripeptide) transport via diffusion (extracellular to periplasm), no gene assigned.
- 3-Phospho-D-glycerate [extracellular space] <-> 3-Phospho-D-glycerate [periplasm]. 3 Phospho D glycerate transport via diffusion extracellular to periplasm, encoded by IFJ82_RS07395.
- L-alanine-D-glutamate-meso-2,6-diaminoheptanedioate-D-alanine [extracellular space] <-> L-alanine-D-glutamate-meso-2,6-diaminoheptanedioate-D-alanine [periplasm]. LalaDgluMdapDala (pentapeptide) transport via diffusion (extracellular to periplasm), no gene assigned.
- Cis-Aconitate [extracellular space] <-> Cis-Aconitate [periplasm]. Cisaconitat transport via diffusion extracellular to periplasm, encoded by IFJ82_RS07395.
- Acetate [extracellular space] <-> Acetate [periplasm]. Acetate transport via diffusion (extracellular to periplasm), encoded by WP_003618042.1 or pal.
- 2-Oxoglutarate [extracellular space] <-> 2-Oxoglutarate [periplasm]. Alpha-ketoglutarate transport via diffusion (extracellular to periplasm), no gene assigned.
- D-Alanyl-D-alanine [extracellular space] <-> D-Alanyl-D-alanine [periplasm]. D-alanyl-D-alanine (DalaDala) transport via diffusion (extracellular to periplasm), no gene assigned.
- Allantoin [extracellular space] <-> Allantoin [periplasm]. Allantoin transport via diffusion (extracellular to periplasm), no gene assigned.
- N-Acetyl-D-glucosamine(anhydrous)N-Acetylmuramic acid [extracellular space] <-> N-Acetyl-D-glucosamine(anhydrous)N-Acetylmuramic acid [periplasm]. GlcNAc-anhMurNAc transport via diffusion (extracellular to periplasm), no gene assigned.
- L-Arginine [extracellular space] <-> L-Arginine [periplasm]. L-arginine transport via diffusion (extracellular to periplasm), no gene assigned.
- Butanesulfonate [extracellular space] <-> Butanesulfonate [periplasm]. Butanesulfonate transport via diffusion (extracellular to periplasm), encoded by WP_003618042.1 or pal.
- Butyrate (n-C4:0) [extracellular space] <-> Butyrate (n-C4:0) [periplasm]. Butyrate transport via diffusion (extracellular to periplasm), encoded by WP_003618042.1 or pal.
- Calcium [extracellular space] <-> Calcium [periplasm]. Calcium (Ca+2) transport via diffusion (extracellular to periplasm) (EC 3.6.3.8), encoded by WP_003618042.1 or pal.
- Cadmium [extracellular space] <-> Cadmium [periplasm]. Cadmium (Cd+2) transport via diffusion (extracellular to periplasm), encoded by WP_003618042.1 or pal.
- Cys-Gly [extracellular space] <-> Cys-Gly [periplasm]. L-Cysteinylglycine transport via diffusion (extracellular to periplasm), no gene assigned.
- Cellobiose [extracellular space] <-> Cellobiose [periplasm]. Cellobiose transport transport via diffusion extracellular to periplasm, encoded by WP_003619150.1 or IFJ82_RS07395.
- Cellobiose [periplasm] -> Cellobiose [cytosol]. Cellobiose transport via permease, no gene assigned.
- Chloride [extracellular space] <-> Chloride [periplasm]. Chloride (Cl-1) transport via diffusion (extracellular to periplasm), encoded by WP_003618042.1 or pal.
- CO2 [extracellular space] <-> CO2 [periplasm]. CO2 transport via diffusion (extracellular to periplasm), encoded by WP_003618042.1 or pal.
- Co2+ [extracellular space] <-> Co2+ [periplasm]. Cobalt (Co+2) transport via diffusion (extracellular to periplasm), encoded by WP_003618042.1 or pal.
- Cu2+ [extracellular space] <-> Cu2+ [periplasm]. Copper (Cu+2) transport via diffusion (extracellular to periplasm), encoded by WP_003618042.1 or pal.
- Cu+ [extracellular space] <-> Cu+ [periplasm]. Copper (Cu+1) transport via diffusion (extracellular to periplasm), encoded by WP_003618042.1 or pal.
- L-Cysteine [extracellular space] <-> L-Cysteine [periplasm]. L-cysteine transport via diffusion (extracellular to periplasm), no gene assigned.
- D-Alanine [extracellular space] <-> D-Alanine [periplasm]. D-Alanine transport via diffusion (extracellular to periplasm), no gene assigned.
- D Arabinose [extracellular space] <-> D Arabinose [periplasm]. D-arabinose transport via diffusion (extracellular to periplasm), encoded by WP_003619150.1 or IFJ82_RS07395.
- Deoxyribose [extracellular space] <-> Deoxyribose [periplasm]. Deoxyribose transport via diffusion extracellular to periplasm, encoded by IFJ82_RS07395.
- Ethanolamine [extracellular space] <-> Ethanolamine [periplasm]. Ethanolamine transport via diffusion (extracellular), no gene assigned.
- Ethanesulfonate [extracellular space] <-> Ethanesulfonate [periplasm]. Ethanesulfonate transport via diffusion (extracellular to periplasm), encoded by WP_003618042.1 or pal.
- Ethanol [extracellular space] <-> Ethanol [periplasm]. Ethanol transport via diffusion (extracellular to periplasm), encoded by WP_003618042.1 or pal.
- Fe2+ [extracellular space] <-> Fe2+ [periplasm]. Iron (II) transport via diffusion (extracellular to periplasm), encoded by WP_003618042.1 or pal.
- Fe3+ [extracellular space] <-> Fe3+ [periplasm]. Iron (III) transport via diffusion (extracellular to periplasm), encoded by WP_003618042.1 or pal.
- Formamide [extracellular space] <-> Formamide [periplasm]. Formamide transport via diffusion extracellular to periplasm, encoded by IFJ82_RS07395.
- Formate [extracellular space] <-> Formate [periplasm]. Formate transport via diffusion (extracellular to periplasm), encoded by WP_003618042.1 or pal.
- L-Fucose [extracellular space] <-> L-Fucose [periplasm]. L-fucose transport via diffusion (extracellular to periplasm), no gene assigned.
- Fumarate [extracellular space] <-> Fumarate [periplasm]. Fumarate transport via diffusion (extracellular to periplasm), no gene assigned.
- D-Glucose 1-phosphate [extracellular space] <-> D-Glucose 1-phosphate [periplasm]. D-glucose 1-phosphate transport via diffusion, no gene assigned.
- Sn-Glycero-3-phosphocholine [extracellular space] <-> Sn-Glycero-3-phosphocholine [periplasm]. Glycero-3-phosphocholine transport via diffusion (extracellular to periplasm), no gene assigned.
- Alpha-D-Galactose 1-phosphate [extracellular space] <-> Alpha-D-Galactose 1-phosphate [periplasm]. D-galactose 1-phosphate transport via diffusion (extracellular to periplasm), no gene assigned.
- D-Galactonate [extracellular space] <-> D-Galactonate [periplasm]. D-galactonate transport via diffusion (extracellular to periplasm), no gene assigned.
- D-Galactose [extracellular space] <-> D-Galactose [periplasm]. D-galactose transport via diffusion (extracellular to periplasm), no gene assigned.
- D-Galacturonate [extracellular space] <-> D-Galacturonate [periplasm]. D-galacturonate transport via diffusion (extracellular to periplasm), encoded by WP_003618042.1 or pal.
- D-Glucose [extracellular space] <-> D-Glucose [periplasm]. Glucose transport via diffusion (extracellular to periplasm), encoded by WP_080545430.1.
- D-Glucuronate [extracellular space] <-> D-Glucuronate [periplasm]. D-glucuronat transport via diffusion (extracellular to periplasm), encoded by WP_003618042.1 or pal.
- L-Glutamate [extracellular space] <-> L-Glutamate [periplasm]. L-glutamate transport via diffusion (extracellular to periplasm), no gene assigned.
- Glycerol [extracellular space] <-> Glycerol [periplasm]. Glycerol transport via diffusion (extracellular to periplasm), encoded by WP_003618042.1 or pal or WP_080545430.1.
- H2O [extracellular space] <-> H2O [periplasm]. H2O transport via diffusion (extracellular to periplasm), encoded by WP_003618042.1 or pal or IFJ82_RS04520 (can also be spontaneous).
- H2 [extracellular space] <-> H2 [periplasm]. Hydrogen transport via diffusion (extracellular to periplasm), encoded by WP_003618042.1 or pal.
- H+ [extracellular space] <-> H+ [periplasm]. Proton transport via diffusion (extracellular to periplasm), encoded by WP_003618042.1 or pal.
- Hypoxanthine [extracellular space] <-> Hypoxanthine [periplasm]. Hypoxanthine transport via diffusion (extracellular to periplasm), encoded by WP_003618042.1 or pal.
- Isocitrate [extracellular space] <-> Isocitrate [periplasm]. Citrate transport via diffusion extracellular to periplasm, encoded by IFJ82_RS07395.
- L-Isoleucine [extracellular space] <-> L-Isoleucine [periplasm]. L-isoleucine transport via diffusion (extracellular to periplasm), encoded by WP_003618042.1 or pal.
- Isethionic acid [extracellular space] <-> Isethionic acid [periplasm]. Isethionate transport via diffusion (extracellular to periplasm), encoded by WP_003618042.1 or pal.
- Potassium [extracellular space] <-> Potassium [periplasm]. Potassium transport via diffusion (extracellular to periplasm), encoded by WP_003618042.1 or pal.
- L-Leucine [extracellular space] <-> L-Leucine [periplasm]. L-leucine transport via diffusion (extracellular to periplasm), encoded by WP_003618042.1 or pal.
- L-Lysine [extracellular space] <-> L-Lysine [periplasm]. L-lysine transport via diffusion (extracellular to periplasm), encoded by WP_003618042.1 or pal.
- D-Malate [extracellular space] <-> D-Malate [periplasm]. D-Malate transport via diffusion (extracellular to periplasm), no gene assigned.
- Melibiose [extracellular space] <-> Melibiose [periplasm]. Melibiose transport via diffusion (extracellular to periplasm), no gene assigned.
- Methanol [extracellular space] <-> Methanol [periplasm]. Methanol transport via diffusion (extracellular to periplasm), encoded by WP_003618042.1 or pal.
- Magnesium [extracellular space] <-> Magnesium [periplasm]. Magnesium (Mg+2) transport via diffusion (extracellular to periplasm), encoded by WP_003618042.1 or pal.
- Mn2+ [extracellular space] <-> Mn2+ [periplasm]. Manganese (Mn+2) transport via diffusion (extracellular to periplasm), encoded by WP_003618042.1 or pal.
- Molybdate [extracellular space] <-> Molybdate [periplasm]. Molybdate transport via diffusion (extracellular to periplasm), encoded by WP_003618042.1 or pal.
- Methanesulfonate [extracellular space] <-> Methanesulfonate [periplasm]. Methanesulfonate transport via diffusion (extracellular to periplasm), encoded by WP_003618042.1 or pal.
- Sodium [extracellular space] <-> Sodium [periplasm]. Sodium transport via diffusion (extracellular to periplasm), encoded by WP_003618042.1 or pal.
- Ammonium [extracellular space] <-> Ammonium [periplasm]. Ammonia transport via diffusion (extracellular to periplasm), encoded by WP_003618042.1 or pal (can also be spontaneous).
- Nickel [extracellular space] <-> Nickel [periplasm]. Nickel transport via diffusion (extracellular to periplasm), encoded by WP_003618042.1 or pal.
- Nitrite [extracellular space] <-> Nitrite [periplasm]. Nitrite transport via diffusion (extracellular to periplasm), encoded by WP_003618042.1 or pal.
- Nitrate [extracellular space] <-> Nitrate [periplasm]. Nitrate transport via diffusion (extracellular to periplasm), encoded by WP_003618042.1 or pal.
- Oxaloacetate [extracellular space] <-> Oxaloacetate [periplasm]. Oxaloacetate transport via diffusion extracellular to periplasm (EC 5.3.2.2), encoded by IFJ82_RS07395.
- Orotate [extracellular space] <-> Orotate [periplasm]. Orotate transport via diffusion (extracellular to periplasm), no gene assigned.
- L-Phenylalanine [extracellular space] <-> L-Phenylalanine [periplasm]. L-phenylalanine transport via diffusion (extracellular to periplasm), no gene assigned.
- Phosphate [extracellular space] <-> Phosphate [periplasm]. Phosphate transport via diffusion (extracellular to periplasm), encoded by WP_003618042.1 or pal.
- Propionate (n-C3:0) [extracellular space] <-> Propionate (n-C3:0) [periplasm]. Propionate transport via diffusion, encoded by WP_003618042.1 or pal.
- Pyruvate [extracellular space] <-> Pyruvate [periplasm]. Pyruvate transport via diffusion (extracellular to periplasm), encoded by WP_003618042.1 or pal.
- Raffinose [extracellular space] <-> Raffinose [periplasm]. Raffinose transport transport via diffusion extracellular to periplasm, encoded by WP_003619150.1 or IFJ82_RS07395.
- Shikimate [extracellular space] <-> Shikimate [periplasm]. Shikimate transport via diffusion (extracellular to periplasm), no gene assigned.
- Sulfite [extracellular space] <-> Sulfite [periplasm]. Sulfite transport via diffusion (extracellular to periplasm), encoded by WP_003618042.1 or pal.
- Sulfate [extracellular space] <-> Sulfate [periplasm]. Sulfate transport via diffusion (extracellular to periplasm), encoded by WP_003618042.1 or pal.
- Spermidine [extracellular space] <-> Spermidine [periplasm]. Spermidine transport via diffusion (extracellular to periplasm), no gene assigned.
- Sulfoacetate [extracellular space] <-> Sulfoacetate [periplasm]. Sulfoaceate transport via diffusion (extracellular to periplasm), encoded by WP_003618042.1 or pal.
- D-tartrate [extracellular space] <-> D-tartrate [periplasm]. D-tartrate transport via diffusion (extracellular to periplasm), no gene assigned.
- Taurine [extracellular space] <-> Taurine [periplasm]. Taurine transport via diffusion (extracellular to periplasm), encoded by WP_003618042.1 or pal.
- Tetrathionate [extracellular space] <-> Tetrathionate [periplasm]. Tetrathionate transport via diffusion extracellular to periplasm, encoded by IFJ82_RS07395.
- Trehalose [extracellular space] <-> Trehalose [periplasm]. Trehalose transport via diffusion (extracellular to periplasm), no gene assigned.
- Thiosulfate [extracellular space] <-> Thiosulfate [periplasm]. Thiosulfate transport via diffusion (extracellular to periplasm), encoded by WP_003618042.1 or pal.
- L-Valine [extracellular space] <-> L-Valine [periplasm]. L-valine transport via diffusion (extracellular to periplasm), encoded by WP_003618042.1 or pal.
- Zinc [extracellular space] <-> Zinc [periplasm]. Zinc (Zn+2) transport via diffusion (extracellular to periplasm), encoded by WP_003618042.1 or pal.

Genes: IFJ82_RS07395, WP_003618042.1, pal, WP_003619150.1, WP_080545430.1, IFJ82_RS04520

Subsystem: Transport, Outer Membrane Porin